# evm.TU.supercontig_64.16 targets

Organism: Carica papaya
Source: PlantRegMap
Method: promoter motif matches that lie in conserved elements or pass the FunTFBS conservation filter

Targets with a functional binding site (FunTFBS) (25):
evm.TU.supercontig_101.38, evm.TU.supercontig_106.71, evm.TU.supercontig_112.58, evm.TU.supercontig_1164.1, evm.TU.supercontig_128.67, evm.TU.supercontig_140.14, evm.TU.supercontig_150.47, evm.TU.supercontig_18.41, evm.TU.supercontig_188.9, evm.TU.supercontig_19.83, evm.TU.supercontig_23.80, evm.TU.supercontig_27.227, evm.TU.supercontig_27.228, evm.TU.supercontig_29.147, evm.TU.supercontig_43.40, evm.TU.supercontig_43.82, evm.TU.supercontig_46.107, evm.TU.supercontig_48.81, evm.TU.supercontig_49.162, evm.TU.supercontig_62.61, evm.TU.supercontig_7.102, evm.TU.supercontig_79.2, evm.TU.supercontig_810.5, evm.TU.supercontig_9.321, gevm.TU.contig_26951.4

Targets with a motif in a conserved element (127):
evm.TU.supercontig_9.61, evm.TU.supercontig_1718.2, evm.TU.supercontig_5.214, evm.TU.supercontig_131.42, evm.TU.supercontig_140.16, evm.TU.supercontig_10.259, evm.TU.supercontig_3.10, evm.TU.supercontig_154.6, evm.TU.supercontig_94.49, evm.TU.supercontig_127.19, evm.TU.supercontig_5.177, evm.TU.supercontig_58.69, evm.TU.supercontig_214.15, evm.TU.supercontig_26.249, evm.TU.supercontig_1.378, evm.TU.supercontig_29.92, evm.TU.supercontig_140.49, evm.TU.supercontig_6.321, evm.TU.supercontig_205.32, evm.TU.supercontig_222.2, evm.TU.supercontig_73.40, evm.TU.supercontig_52.143, evm.TU.supercontig_397.3, evm.TU.supercontig_7.76, evm.TU.supercontig_3.296,
evm.TU.supercontig_12.159, evm.TU.supercontig_69.27, evm.TU.supercontig_53.96, evm.TU.supercontig_15.31, evm.TU.supercontig_82.6, evm.TU.supercontig_49.47, evm.TU.supercontig_53.18, evm.TU.supercontig_108.54, evm.TU.supercontig_113.33, evm.TU.supercontig_183.7, evm.TU.supercontig_5.221, evm.TU.supercontig_17.152, evm.TU.supercontig_18.70, evm.TU.supercontig_1420.4, evm.TU.supercontig_60.83, evm.TU.supercontig_33.76, evm.TU.supercontig_16.93, evm.TU.supercontig_92.70, evm.TU.supercontig_129.33, evm.TU.supercontig_157.22, evm.TU.supercontig_1833.1, evm.TU.supercontig_5.5, evm.TU.supercontig_165.19, evm.TU.supercontig_16.197, evm.TU.supercontig_103.64,
evm.TU.supercontig_14.24, evm.TU.supercontig_8.264, evm.TU.supercontig_165.20, evm.TU.supercontig_998.3, evm.TU.supercontig_176.17, evm.TU.supercontig_91.61, evm.TU.supercontig_43.38, evm.TU.supercontig_23.98, evm.TU.supercontig_98.25, gevm.TU.contig_29128.1, evm.TU.supercontig_124.53, evm.TU.supercontig_42.107, evm.TU.supercontig_120.13, evm.TU.supercontig_6.286, evm.TU.supercontig_10.174, evm.TU.supercontig_96.70, evm.TU.supercontig_38.67, evm.TU.supercontig_50.104, evm.TU.supercontig_1.424, evm.TU.supercontig_116.75, evm.TU.supercontig_65.118, evm.TU.supercontig_42.23, evm.TU.supercontig_1921.2, evm.TU.supercontig_92.72, evm.TU.supercontig_128.14,
evm.TU.supercontig_0.195, evm.TU.supercontig_5.179, evm.TU.supercontig_121.17, evm.TU.supercontig_10.67, evm.TU.supercontig_88.1, evm.TU.supercontig_107.74, evm.TU.supercontig_13.151, evm.TU.supercontig_3.91, evm.TU.supercontig_9.112, evm.TU.supercontig_58.103, evm.TU.supercontig_5.207, evm.TU.supercontig_85.67, evm.TU.supercontig_2.277, evm.TU.supercontig_81.118, evm.TU.supercontig_162.17, evm.TU.supercontig_775.1, evm.TU.supercontig_17.74, evm.TU.supercontig_64.93, evm.TU.supercontig_82.42, evm.TU.supercontig_46.95, evm.TU.supercontig_43.37, evm.TU.supercontig_131.43, evm.TU.supercontig_357.6, evm.TU.supercontig_28.135, evm.TU.supercontig_27.79,
evm.TU.supercontig_34.222, evm.TU.supercontig_15.131, evm.TU.supercontig_1.29, evm.TU.supercontig_66.51, evm.TU.supercontig_6.308, evm.TU.supercontig_107.23, evm.TU.supercontig_6.274, evm.TU.supercontig_13.178, evm.TU.supercontig_183.3, evm.TU.supercontig_86.69, evm.TU.supercontig_678.1, evm.TU.supercontig_30.68, evm.TU.supercontig_1.262, evm.TU.supercontig_118.4, evm.TU.supercontig_9.286, evm.TU.supercontig_53.78, evm.TU.supercontig_83.66, evm.TU.supercontig_16.178, evm.TU.supercontig_44.105, evm.TU.supercontig_16.146, evm.TU.supercontig_202.9, evm.TU.supercontig_62.55, evm.TU.supercontig_132.18, evm.TU.supercontig_87.80, evm.TU.supercontig_96.20,
evm.TU.supercontig_91.45, evm.TU.supercontig_369.6
